One subsystem of EMBL GEMs Lysinimicrobium pelophilum NBRC 109393, a genome-scale metabolic model of Lysinimicrobium pelophilum NBRC 109393: 3 reactions and 2 genes.
The model file names no subsystems; reactions are grouped by the subsystem or pathway that their identifiers have in BiGG, VMH, KEGG or MetaCyc, so a group may be only a fragment of its pathway.

1. Pyruvate carboxylase, EC 6.4.1.1
   ATP + Bicarbonate + Pyruvate => ADP + H+ + Oxaloacetate + Phosphate  (cytosol)
   Genes: WP_062377885.1 or WP_062378181.1

2. Pyruvate dehydrogenase (dihydrolipoamide dehydrogenase) reversible, EC 1.8.1.4
   NAD+ + Dihydrolipoamide => H+ + NADH + Lipoamide  (cytosol)

3. Oxoglutarate dehydrogenase (lipoamide), EC 1.2.4.2
   2-Oxoglutarate + H+ + Lipoamide <=> CO2 + S Succinyldihydrolipoamide  (cytosol)

Genes: WP_062377885.1, WP_062378181.1

Subsystem: TCA cycle